# Homologous recombination - Neisseria macacae
KEGG pathway nmb03440
Organism: Neisseria macacae (Prokaryotes > Bacteria > Betaproteobacteria > Neisseria)
Genes are placed on KEGG's reference pathway by orthology. The organism may not use every step.
Only part of this genome's gene assignments is listed here.
Class: Genetic Information Processing > Replication and repair

Genes:
pnp (MON40_03950): polyribonucleotide nucleotidyltransferase [K00962; EC 2.7.7.8]
ruvC (MON40_12200): crossover junction endodeoxyribonuclease RuvC [K01159; EC 3.1.21.10]
dnaB (MON40_06220): replicative DNA helicase [K02314; EC 5.6.2.3]
dnaG (MON40_04810): DNA primase [K02316; EC 2.7.7.101]
polA (MON40_13225): DNA polymerase I [K02335; EC 2.7.7.7]
dnaE (MON40_11125): DNA polymerase III subunit alpha [K02337; EC 2.7.7.7]
dnaN (MON40_03250): DNA polymerase III subunit beta [K02338; EC 2.7.7.7]
MON40_04330: DNA polymerase III subunit chi [K02339; EC 2.7.7.7]
holA (MON40_10695): DNA polymerase III subunit delta [K02340; EC 2.7.7.7]
MON40_02710: DNA polymerase III subunit delta' [K02341; EC 2.7.7.7]
dnaQ (MON40_06520): DNA polymerase III subunit epsilon [K02342; EC 2.7.7.7]
MON40_09850: 3'-5' exonuclease [K02342; EC 2.7.7.7]
dnaX (MON40_04010): DNA polymerase III subunit gamma/tau [K02343; EC 2.7.7.7]
priB (MON40_03985): primosomal replication protein N [K02686]
ruvA (MON40_01060): Holliday junction branch migration protein RuvA [K03550]
ruvB (MON40_06375): Holliday junction branch migration DNA helicase RuvB [K03551; EC 5.6.2.4]
recA (MON40_08520): recombination protein RecA [K03553]
recX (MON40_09715): regulatory protein [K03565]
recD (MON40_07140): exodeoxyribonuclease V subunit alpha [K03581; EC 3.1.11.5]
recB (MON40_08935): exodeoxyribonuclease V subunit beta [K03582; EC 3.1.11.5]
recC (MON40_01475): exodeoxyribonuclease V subunit gamma [K03583; EC 3.1.11.5]
recO (MON40_03580): DNA repair protein RecO (recombination protein O) [K03584]
recN (MON40_10170): DNA repair protein RecN (Recombination protein N) [K03631]
recQ (MON40_00455): DNA helicase RecQ [K03654; EC 5.6.2.4]
recG (MON40_02285): ATP-dependent DNA helicase RecG [K03655; EC 5.6.2.4]
uvrD (MON40_02550): DNA helicase II [K03657; EC 5.6.2.4]
MON40_08845: ATP-dependent helicase [K03657; EC 5.6.2.4]
MON40_12435: primosomal protein N' [K04066; EC 5.6.2.4]
recR (MON40_06870): recombination protein RecR [K06187]
recJ (MON40_10795): single-stranded-DNA-specific exonuclease [K07462; EC 3.1.-.-]
